Tetrahydrofolate interconversion in Levilactobacillus paucivorans

Class: One-carbon metabolism. Proteins placed by automatic annotation (unreviewed entries).

Member: glycine hydroxymethyltransferase (EC 2.1.2.1). Genes: glyA (IV54_GL000034, A0A0R2LVB3)
  (6R)-5,10-methylene-5,6,7,8-tetrahydrofolate + glycine + H2O = (6S)-5,6,7,8-tetrahydrofolate + L-serine [RHEA:15481]
Member: formate--tetrahydrofolate ligase (EC 6.3.4.3). Genes: fhs (IV54_GL002067, A0A0R2LQ41)
  (6S)-5,6,7,8-tetrahydrofolate + formate + ATP = (6R)-10-formyltetrahydrofolate + ADP + phosphate [RHEA:20221]
Member: methylenetetrahydrofolate dehydrogenase (NADP(+)) (EC 1.5.1.5); methenyltetrahydrofolate cyclohydrolase (EC 3.5.4.9). Genes: folD (IV54_GL001393, A0A0R2LRK5)
  (6R)-5,10-methylene-5,6,7,8-tetrahydrofolate + NADP(+) = (6R)-5,10-methenyltetrahydrofolate + NADPH [RHEA:22812]
  (6R)-5,10-methenyltetrahydrofolate + H2O = (6R)-10-formyltetrahydrofolate + H(+) [RHEA:23700]
